A KEGG organism pathway
Organism: Labeo rohita (rohu) (Eukaryotes > Animals > Fishes > Cypriniformes)
Derived from the reference map by orthology, which does not show that the pathway is active here.

Reaction sequence 1:
1. Uracil <=> 5,6-Dihydrouracil. 5,6-Dihydrouracil + NADP+ <=> Uracil + NADPH + H+ (R00978, EC 1.3.1.2). Catalysed by dihydropyrimidine dehydrogenase (NADP+): dpyda.1 (127156007), dpydb (127175303).
2. 5,6-Dihydrouracil <=> 3-Ureidopropionate. 5,6-Dihydrouracil + H2O <=> 3-Ureidopropionate (R02269, EC 3.5.2.2). Catalysed by dihydropyrimidinase: dpys (127178835).
3. 3-Ureidopropionate => beta-Alanine. 3-Ureidopropionate + H2O <=> beta-Alanine + CO2 + Ammonia (R00905, EC 3.5.1.6). Catalysed by beta-ureidopropionase: upb1 (127169646).
4. New starting compound: Thymine <=> (R)-5,6-Dihydrothymine. (R)-5,6-Dihydrothymine + NADP+ <=> Thymine + NADPH + H+ (R01415, EC 1.3.1.2). Catalysed by dihydropyrimidine dehydrogenase (NADP+): dpyda.1, dpydb.
5. (R)-5,6-Dihydrothymine <=> (R)-3-Ureidoisobutyrate. (R)-5,6-Dihydrothymine + H2O <=> (R)-3-Ureidoisobutyrate (R03055, EC 3.5.2.2). Catalysed by dihydropyrimidinase: dpys.
6. (R)-3-Ureidoisobutyrate => (R)-3-Amino-2-methylpropanoate. (R)-3-Ureidoisobutyrate + H2O <=> (R)-3-Amino-2-methylpropanoate + CO2 + Ammonia (R04666, EC 3.5.1.6). Catalysed by beta-ureidopropionase: upb1.

Reaction sequence 2:
1. UDP => dUDP. dUDP + Thioredoxin disulfide + H2O <=> Thioredoxin + UDP (R02018, EC 1.17.4.1). Catalysed by ribonucleoside-diphosphate reductase subunit M1: rrm1 (127152879); ribonucleoside-diphosphate reductase subunit M2: rrm2b (127182238), 127151804.
2. dUDP <=> dUTP. ATP + dUDP <=> ADP + dUTP (R02331, EC 2.7.4.6). Catalysed by nucleoside-diphosphate kinase: nme3 (127163596), nme6 (127182488), nme7 (127166687), 127161516, nme2a (127174551), nme4 (127162660); adenylate/nucleoside-diphosphate kinase: ak9 (127183478).
3. dUTP => dUMP. dUTP + H2O <=> dUMP + Diphosphate (R02100, EC 3.6.1.23). Catalysed by dUTP diphosphatase: dut (127180497).
4. dUMP => dTMP. dUMP + 5,10-Methylenetetrahydrofolate <=> Dihydrofolate + dTMP (R02101, EC 2.1.1.45). Catalysed by thymidylate synthase: tyms (127169014).
5. dTMP => dTDP. ATP + dTMP <=> ADP + dTDP (R02094, EC 2.7.4.9). Catalysed by dTMP kinase: dtymk (127166416).
6. dTDP <=> dTTP. ATP + dTDP <=> ADP + dTTP (R02093, EC 2.7.4.6). Catalysed by nucleoside-diphosphate kinase: nme3, nme6, nme7, 127161516, nme2a, nme4; adenylate/nucleoside-diphosphate kinase: ak9.

Reaction sequence 3:
1. UMP <=> UDP. ATP + UMP <=> ADP + UDP (R00158, EC 2.7.4.14). Catalysed by UMP-CMP kinase: cmpk1 (127155054); UMP-CMP kinase 2, mitochondrial: cmpk2 (127179237).
2. UDP <=> UTP. ATP + UDP <=> ADP + UTP (R00156, EC 2.7.4.6). Catalysed by nucleoside-diphosphate kinase: nme3, nme6, nme7, 127161516, nme2a, nme4; adenylate/nucleoside-diphosphate kinase: ak9.
3. UTP => CTP. ATP + UTP + Ammonia <=> ADP + Orthophosphate + CTP (R00571, EC 6.3.4.2). Catalysed by CTP synthase: ctps1a (127182361), ctps1b (127178979). Alternatively: ATP + UTP + L-Glutamine + H2O <=> ADP + Orthophosphate + CTP + L-Glutamate (R00573, EC 6.3.4.2). Catalysed by CTP synthase: ctps1a, ctps1b.
4. CTP <=> CDP. ATP + CDP <=> ADP + CTP (R00570, EC 2.7.4.6). Catalysed by nucleoside-diphosphate kinase: nme3, nme6, nme7, 127161516, nme2a, nme4; adenylate/nucleoside-diphosphate kinase: ak9.

Reaction sequence 4:
1. ADP => dADP. dADP + Thioredoxin disulfide + H2O <=> Thioredoxin + ADP (R02017, EC 1.17.4.1). Catalysed by ribonucleoside-diphosphate reductase subunit M1: rrm1; ribonucleoside-diphosphate reductase subunit M2: rrm2b, 127151804.
2. dADP => dATP. ATP + dADP <=> ADP + dATP (R01137, EC 2.7.4.6). Catalysed by nucleoside-diphosphate kinase: nme3, nme6, nme7, 127161516, nme2a, nme4; adenylate/nucleoside-diphosphate kinase: ak9.
3. New starting compound: GDP => dGDP. dGDP + Thioredoxin disulfide + H2O <=> GDP + Thioredoxin (R02019, EC 1.17.4.1). Catalysed by ribonucleoside-diphosphate reductase subunit M1: rrm1; ribonucleoside-diphosphate reductase subunit M2: rrm2b, 127151804.
4. dGDP => dGTP. ATP + dGDP <=> ADP + dGTP (R01857, EC 2.7.4.6). Catalysed by nucleoside-diphosphate kinase: nme3, nme6, nme7, 127161516, nme2a, nme4; adenylate/nucleoside-diphosphate kinase: ak9.
5. New starting compound: CDP => dCDP. dCDP + Thioredoxin disulfide + H2O <=> Thioredoxin + CDP (R02024, EC 1.17.4.1). Catalysed by ribonucleoside-diphosphate reductase subunit M1: rrm1; ribonucleoside-diphosphate reductase subunit M2: rrm2b, 127151804.
6. dCDP <=> dCTP. ATP + dCDP <=> ADP + dCTP (R02326, EC 2.7.4.6). Catalysed by nucleoside-diphosphate kinase: nme3, nme6, nme7, 127161516, nme2a, nme4; adenylate/nucleoside-diphosphate kinase: ak9.
7. New starting compound: UDP => dUDP. Reaction R02018 (rrm1, rrm2b, 127151804), as in step 1 of reaction sequence 2.
8. dUDP <=> dUTP. Reaction R02331 (nme3, nme6, nme7, 127161516, nme2a, nme4, ak9), as in step 2 of reaction sequence 2.

Reaction sequence 5 (genes listed for only part of it):
1. L-Glutamine => Carbamoyl phosphate. 2 ATP + L-Glutamine + HCO3- + H2O <=> 2 ADP + Orthophosphate + L-Glutamate + Carbamoyl phosphate (R00575, EC 6.3.5.5). Catalysed by carbamoyl-phosphate synthase / aspartate carbamoyltransferase / dihydroorotase: cad (127182475).
2. Carbamoyl phosphate => N-Carbamoyl-L-aspartate. Carbamoyl phosphate + L-Aspartate <=> Orthophosphate + N-Carbamoyl-L-aspartate (R01397, EC 2.1.3.2). Catalysed by carbamoyl-phosphate synthase / aspartate carbamoyltransferase / dihydroorotase: cad.
3. N-Carbamoyl-L-aspartate <=> (S)-Dihydroorotate. (S)-Dihydroorotate + H2O <=> N-Carbamoyl-L-aspartate (R01993, EC 3.5.2.3). Catalysed by carbamoyl-phosphate synthase / aspartate carbamoyltransferase / dihydroorotase: cad.
4. (S)-Dihydroorotate <=> Orotate. (S)-Dihydroorotate + Quinone <=> Orotate + Hydroquinone (R01868, EC 1.3.5.2). Catalysed by dihydroorotate dehydrogenase: dhodh (127168957).
5. Orotate + 5-Phospho-alpha-D-ribose 1-diphosphate <=> Orotidine 5'-phosphate. Reaction R01870. No gene is listed for this step.
6. Orotidine 5'-phosphate => UMP. Reaction R00965. No gene is listed for this step.

Further reactions:
- UMP => Uridine. UMP + H2O <=> Uridine + Orthophosphate (R00963, EC 3.1.3.5). Catalysed by 5'-nucleotidase: nt5c1aa (127182236), nt5c2l1 (127171627), 127156985, nt5c1ab (127179298), 127173966, nt5c1bb (127151862), nt5c2b (127162816), 127175092, 127175094, nt5c2a (127175119); 5'-nucleotidase: nt5e (127161754).
- Uridine => UMP. ATP + Uridine <=> ADP + UMP (R00964, EC 2.7.1.48). Catalysed by uridine kinase: uck2a (127169723), uckl1b (127154585), uck2b (127180379), uckl1a (127169250), uck1 (127153021), si:ch211-243j20.2 (127183165).
- Uracil <=> Pseudouridine 5'-phosphate. Uracil + D-Ribose 5-phosphate <=> Pseudouridine 5'-phosphate + H2O (R01055, EC 4.2.1.70). Catalysed by pseudouridylate synthase / pseudouridine kinase: zgc:136858 (127156531).
- Uridine => UMP. UTP + Uridine <=> UDP + UMP (R00967). Catalysed by uridine kinase: uck2a, uckl1b, uck2b, uckl1a, uck1, si:ch211-243j20.2.
- Uridine => UMP. GTP + Uridine <=> GDP + UMP (R00968, EC 2.7.1.48). Catalysed by uridine kinase: uck2a, uckl1b, uck2b, uckl1a, uck1, si:ch211-243j20.2.
- Uridine => UMP. ITP + Uridine <=> IDP + UMP (R00970). Catalysed by uridine kinase: uck2a, uckl1b, uck2b, uckl1a, uck1, si:ch211-243j20.2.
- Uridine <=> Uracil. Uridine + Orthophosphate <=> Uracil + alpha-D-Ribose 1-phosphate (R01876, EC 2.4.2.3). Catalysed by uridine phosphorylase: upp2 (127170772), upp1 (127179044).
- Uridine => UMP. dGTP + Uridine <=> dGDP + UMP (R01880). Catalysed by uridine kinase: uck2a, uckl1b, uck2b, uckl1a, uck1, si:ch211-243j20.2.
- Uridine => UMP. dTTP + Uridine <=> dTDP + UMP (R02097). Catalysed by uridine kinase: uck2a, uckl1b, uck2b, uckl1a, uck1, si:ch211-243j20.2.
- Uridine => UMP. dCTP + Uridine <=> dCDP + UMP (R02327). Catalysed by uridine kinase: uck2a, uckl1b, uck2b, uckl1a, uck1, si:ch211-243j20.2.
- Uridine => UMP. dUTP + Uridine <=> dUDP + UMP (R02332). Catalysed by uridine kinase: uck2a, uckl1b, uck2b, uckl1a, uck1, si:ch211-243j20.2.
- UDP => UMP. UDP + H2O <=> UMP + Orthophosphate (R00155, EC 3.6.1.5, 3.6.1.6). Catalysed by apyrase: 127163735, entpd8 (127166511), entpd3 (127178844), entpd1 (127174481); ectonucleoside triphosphate diphosphohydrolase 5/6: entpd5a (127179366), entpd6 (127179395); soluble calcium-activated nucleotidase 1: cant1b (127173250), cant1a (127162345); ectonucleoside triphosphate diphosphohydrolase 4: entpd4 (127169518).
- dUMP => dUDP. ATP + dUMP <=> ADP + dUDP (R02098, EC 2.7.4.9). Catalysed by dTMP kinase: dtymk.
- dUMP => Deoxyuridine. dUMP + H2O <=> Deoxyuridine + Orthophosphate (R02102, EC 3.1.3.5, 3.1.3.89). Catalysed by 5'-nucleotidase: nt5c1aa, nt5c2l1, 127156985, nt5c1ab, 127173966, nt5c1bb, nt5c2b, 127175092, 127175094, nt5c2a; 5'-deoxynucleotidase: hddc2 (127182574); 5'-nucleotidase: nt5e.
- Deoxyuridine => dUMP. ATP + Deoxyuridine <=> ADP + dUMP (R02099, EC 2.7.1.21). Catalysed by thymidine kinase: tk1 (127173053), tk2 (127167899).
- Deoxyuridine <=> Uracil. Deoxyuridine + Orthophosphate <=> Uracil + 2-Deoxy-D-ribose 1-phosphate (R02484, EC 2.4.2.3, 2.4.2.4). Catalysed by uridine phosphorylase: upp2, upp1; thymidine phosphorylase: tymp (127164424).
- dTMP => Thymidine. dTMP + H2O <=> Thymidine + Orthophosphate (R01569, EC 3.1.3.5, 3.1.3.89). Catalysed by 5'-nucleotidase: nt5c1aa, nt5c2l1, 127156985, nt5c1ab, 127173966, nt5c1bb, nt5c2b, 127175092, 127175094, nt5c2a; 5'-deoxynucleotidase: hddc2; 5'-nucleotidase: nt5e.
- Thymidine => dTMP. ATP + Thymidine <=> ADP + dTMP (R01567, EC 2.7.1.21). Catalysed by thymidine kinase: tk1, tk2.
- Thymidine <=> Thymine + 2-Deoxy-D-ribose 1-phosphate. Thymidine + Orthophosphate <=> Thymine + 2-Deoxy-D-ribose 1-phosphate (R01570, EC 2.4.2.4). Catalysed by thymidine phosphorylase: tymp.
- dTDP => dTMP. dTDP + H2O <=> dTMP + Orthophosphate (R02092, EC 3.6.1.5). Catalysed by apyrase: 127163735, entpd8, entpd3, entpd1.
- dTTP => dTDP. dTTP + H2O <=> dTDP + Orthophosphate (R02095, EC 3.6.1.5). Catalysed by apyrase: 127163735, entpd8, entpd3, entpd1.
- dTTP => dTMP. dTTP + H2O <=> dTMP + Diphosphate (R11323, EC 3.6.1.9, 3.6.1.-). Catalysed by ectonucleotide pyrophosphatase/phosphodiesterase family member 1/3: 127181568, enpp1 (127183007); putative bifunctional nucleoside triphosphate pyrophosphatase / methyltransferase: asmtl (127171428).
- UTP => UDP. UTP + H2O <=> UDP + Orthophosphate (R00159, EC 3.6.1.5). Catalysed by apyrase: 127163735, entpd8, entpd3, entpd1.
- UTP => UMP. UTP + H2O <=> UMP + Diphosphate (R00662, EC 3.6.1.9, 3.6.1.-). Catalysed by ectonucleotide pyrophosphatase/phosphodiesterase family member 1/3: 127181568, enpp1; putative bifunctional nucleoside triphosphate pyrophosphatase / methyltransferase: asmtl.
- CTP => CMP. CTP + H2O <=> CMP + Diphosphate (R00515, EC 3.6.1.9, 3.6.1.-). Catalysed by ectonucleotide pyrophosphatase/phosphodiesterase family member 1/3: 127181568, enpp1; putative bifunctional nucleoside triphosphate pyrophosphatase / methyltransferase: asmtl.
- Cytidine => CMP. ATP + Cytidine <=> ADP + CMP (R00513, EC 2.7.1.48). Catalysed by uridine kinase: uck2a, uckl1b, uck2b, uckl1a, uck1, si:ch211-243j20.2.
- CMP => Cytidine. CMP + H2O <=> Cytidine + Orthophosphate (R00511, EC 3.1.3.5, 3.1.3.91). Catalysed by 5'-nucleotidase: nt5c1aa, nt5c2l1, 127156985, nt5c1ab, 127173966, nt5c1bb, nt5c2b, 127175092, 127175094, nt5c2a; 5'-nucleotidase: nt5e; 7-methylguanosine nucleotidase: nt5c3a (127179099), 127161501.
- Cytidine => CMP. UTP + Cytidine <=> UDP + CMP (R00516). Catalysed by uridine kinase: uck2a, uckl1b, uck2b, uckl1a, uck1, si:ch211-243j20.2.
- CMP <=> CDP. ATP + CMP <=> ADP + CDP (R00512, EC 2.7.4.14). Catalysed by UMP-CMP kinase: cmpk1; UMP-CMP kinase 2, mitochondrial: cmpk2.
- CDP => CMP. CDP + H2O <=> CMP + Orthophosphate (R00514, EC 3.6.1.5). Catalysed by apyrase: 127163735, entpd8, entpd3, entpd1.
- dCTP => dCMP. dCTP + H2O <=> dCMP + Diphosphate (R01668, EC 3.6.1.12). Catalysed by dCTP diphosphatase: dctpp1 (127170617).
- dCMP => dUMP. dCMP + H2O <=> dUMP + Ammonia (R01663, EC 3.5.4.12). Catalysed by dCMP deaminase: dctd (127165487).
- dCMP => Deoxycytidine. dCMP + H2O <=> Deoxycytidine + Orthophosphate (R01664, EC 3.1.3.5, 3.1.3.89). Catalysed by 5'-nucleotidase: nt5c1aa, nt5c2l1, 127156985, nt5c1ab, 127173966, nt5c1bb, nt5c2b, 127175092, 127175094, nt5c2a; 5'-deoxynucleotidase: hddc2; 5'-nucleotidase: nt5e.
- Deoxycytidine => dCMP. ATP + Deoxycytidine <=> ADP + dCMP (R01666, EC 2.7.1.74). Catalysed by deoxycitidine/deoxyadenosine/deoxyguanosine kinase: zgc:110540 (127152389), dck (127152689).
- dCMP <=> dCDP. ATP + dCMP <=> ADP + dCDP (R01665, EC 2.7.4.14). Catalysed by UMP-CMP kinase: cmpk1; UMP-CMP kinase 2, mitochondrial: cmpk2.
- 2'-Deoxy-5-hydroxymethylcytidine-5'-diphosphate => 2'-Deoxy-5-hydroxymethylcytidine-5'-triphosphate. 2'-Deoxy-5-hydroxymethylcytidine-5'-diphosphate + ATP <=> 2'-Deoxy-5-hydroxymethylcytidine-5'-triphosphate + ADP (R00139, EC 2.7.4.6). Catalysed by nucleoside-diphosphate kinase: nme3, nme6, nme7, 127161516, nme2a, nme4.
- Deoxycytidine => Deoxyuridine. Deoxycytidine + H2O <=> Deoxyuridine + Ammonia (R02485, EC 3.5.4.5). Catalysed by cytidine deaminase: cdaa (127154814), cdab (127172945), zgc:103586 (127167637).
- Cytidine => CMP. GTP + Cytidine <=> GDP + CMP (R00517, EC 2.7.1.48). Catalysed by uridine kinase: uck2a, uckl1b, uck2b, uckl1a, uck1, si:ch211-243j20.2.
- Cytidine => CMP. dATP + Cytidine <=> dADP + CMP (R01548). Catalysed by uridine kinase: uck2a, uckl1b, uck2b, uckl1a, uck1, si:ch211-243j20.2.
- Cytidine => Uridine. Cytidine + H2O <=> Uridine + Ammonia (R01878, EC 3.5.4.5). Catalysed by cytidine deaminase: cdaa, cdab, zgc:103586.
- Cytidine => CMP. dGTP + Cytidine <=> dGDP + CMP (R02091). Catalysed by uridine kinase: uck2a, uckl1b, uck2b, uckl1a, uck1, si:ch211-243j20.2.
- Cytidine => CMP. dCTP + Cytidine <=> dCDP + CMP (R02371). Catalysed by uridine kinase: uck2a, uckl1b, uck2b, uckl1a, uck1, si:ch211-243j20.2.
- Cytidine => CMP. dUTP + Cytidine <=> dUDP + CMP (R02372). Catalysed by uridine kinase: uck2a, uckl1b, uck2b, uckl1a, uck1, si:ch211-243j20.2.
- CTP => CDP. CTP + H2O <=> CDP + Orthophosphate (R00569, EC 3.6.1.5). Catalysed by apyrase: 127163735, entpd8, entpd3, entpd1.
- P1,P4-Bis(5'-uridyl) tetraphosphate => UTP. P1,P4-Bis(5'-uridyl) tetraphosphate + H2O <=> UTP + UMP (R00969, EC 3.6.1.17). Catalysed by bis(5'-nucleosidyl)-tetraphosphatase: nudt2 (127152283).
- Pseudouridine => Pseudouridine 5'-phosphate. ATP + Pseudouridine <=> ADP + Pseudouridine 5'-phosphate (R03315, EC 2.7.1.83). Catalysed by pseudouridylate synthase / pseudouridine kinase: zgc:136858.

Compounds on the reference map, across all species:
UDP; DNA; RNA; CMP; CTP; L-Glutamine; UTP; Urea; beta-Alanine; UMP; Uracil; CDP; 5-Phospho-alpha-D-ribose 1-diphosphate; Carbamoyl phosphate; Thymine; Thymidine; 3-Oxopropanoate; dCMP; Orotate; Uridine; (S)-Dihydroorotate; dTDP; dTMP; dUMP; Cytosine; Malonate; 5,6-Dihydrouracil; N-Carbamoyl-L-aspartate; dCTP; dTTP; dUTP; Cytidine; Deoxyuridine; 2-Deoxy-D-ribose 1-phosphate; dCDP; Barbiturate; Deoxycytidine; 3',5'-Cyclic CMP; 3-Hydroxypropanoate; Orotidine 5'-phosphate; Pseudouridine 5'-phosphate; (R)-3-Amino-2-methylpropanoate; dUDP; 3'-UMP; Carbamate; Pseudouridine; Methylmalonate; 2',3'-Cyclic CMP; 2',3'-Cyclic UMP; 5-Methylcytosine; 3-Ureidopropionate; 5-Hydroxymethyldeoxycytidylate; 5-Methylbarbiturate; 3'-CMP; P1,P4-Bis(5'-uridyl) tetraphosphate; 2'-Deoxy-5-hydroxymethylcytidine-5'-diphosphate; 2'-Deoxy-5-hydroxymethylcytidine-5'-triphosphate; 3-Oxo-3-ureidopropanoate; (Z)-3-Ureidoacrylate peracid; (Z)-3-Peroxyaminoacrylate; Aminoacrylate; Ureidoacrylate; 3-Oxo-3-ureidoisobutyrate; (R)-5,6-Dihydrothymine; (R)-3-Ureidoisobutyrate; 3',5'-Cyclic UMP

Name of this pathway: Pyrimidine metabolism - Labeo rohita (rohu)
KEGG pathway lroh00240
Class: Metabolism > Nucleotide metabolism

Modules complete in this genome:
- Pyrimidine degradation, uracil => beta-alanine, thymine => 3-aminoisobutanoate (M00046)
- Pyrimidine ribonucleotide biosynthesis, UMP => UDP/UTP,CDP/CTP (M00052)
- Deoxyribonucleotide biosynthesis, ADP/GDP/CDP/UDP => dATP/dGTP/dCTP/dUTP (M00053)
- Pyrimidine deoxyribonucleotide biosynthesis, UDP => dTTP (M00938)

Related pathways:
- Pentose phosphate pathway; Arginine biosynthesis; Alanine, aspartate and glutamate metabolism; Valine, leucine and isoleucine degradation; beta-Alanine metabolism
